Cell wall organisation > lignin > monolignol biosynthesis > cinnamoyl-CoA reductase (CCR)
Saccharum spontaneum, MapMan bin assignment (PLAZA 5.0)

Identifier: 21.6.1.5
Parent bin: Cell wall organisation > lignin > monolignol biosynthesis

Genes assigned to this bin (23):
- Sspon.02G0039630-1B
- Sspon.02G0039630-1P
- Sspon.02G0039630-2C
- Sspon.02G0039630-3D
- Sspon.03G0017430-1A
- Sspon.03G0017430-3C
- Sspon.04G0000970-2C
- Sspon.04G0000980-1A
- Sspon.04G0000980-1P
- Sspon.04G0000980-2C
- Sspon.04G0000980-2P
- Sspon.04G0016880-1A
- Sspon.04G0016880-2C
- Sspon.04G0016880-3D
- Sspon.06G0005620-1A
- Sspon.06G0005620-2B
- Sspon.06G0005620-3C
- Sspon.06G0005620-4D
- Sspon.06G0021200-1B
- Sspon.08G0012790-2B
- Sspon.08G0012790-3C
- Sspon.08G0012790-4D
- Sspon.08G0022820-2C
